Protoheme biosynthesis in Salimicrobium flavidum

Class: Porphyrin-containing compound metabolism. Proteins placed by automatic annotation (unreviewed entries).

Member: coproporphyrinogen III oxidase (coproporphyrin-forming) (EC 1.3.3.15). Genes: SAMN05421687_105108 (A0A1N7JE55)
  coproporphyrinogen III + 3 O2 = coproporphyrin III + 3 H2O2 [RHEA:43436]
Member: coproporphyrin ferrochelatase (EC 4.99.1.9). Genes: cpfC (SAMN05421687_105107, A0A1N7JE60)
  Fe-coproporphyrin III + 2 H(+) = coproporphyrin III + Fe(2+) [RHEA:49572]
